Glucan Metabolism in Algoriphagus zhangzhouensis DSM 25035
Subsystem of EMBL GEMs Algoriphagus zhangzhouensis DSM 25035, a genome-scale metabolic model of Algoriphagus zhangzhouensis DSM 25035. It holds 5 reactions and 2 genes.
The model file names no subsystems; reactions are grouped by the subsystem or pathway that their identifiers have in BiGG, VMH, KEGG or MetaCyc, so a group may be only a fragment of its pathway.

- 3 H2O + Beta-1,3/1,4-glucan (Barley, n=4, Glc beta1->3,4 Glc) -> 4 D-Glucose in the cytosol. Glucan hydrolysis by beta-1,4- and beta-1,3 glucosidase, encoded by WP_073570901.1.
- 5 H2O + Beta-1,3/1,4-glucan (Barley, n=6, Glc beta1->3,4 Glc) -> 6 D-Glucose in the cytosol. Glucan hydrolysis by beta-1,4- and beta-1,3 glucosidase, encoded by WP_073570901.1.
- 249 H2O + Beta-1,3/1,4-glucan (Barley, n=1500, Glc beta1->3,4 Glc) -> 250 Beta-1,3/1,4-glucan (Barley, n=6, Glc beta1->3,4 Glc) in the extracellular space. Glucan hydrolysis by beta-1,4- and beta-1,3 glucosidase, encoded by WP_073571709.1.
- 309 H2O + Beta-1,3/1,4-glucan (Barley, n=1500, Glc beta1->3,4 Glc) -> 180 Beta-1,3/1,4-glucan (Barley, n=4, Glc beta1->3,4 Glc) + 130 Beta-1,3/1,4-glucan (Barley, n=6, Glc beta1->3,4 Glc) in the extracellular space. Glucan hydrolysis by beta-1,4- and beta-1,3 glucosidase, encoded by WP_073571709.1.
- 374 H2O + Beta-1,3/1,4-glucan (Barley, n=1500, Glc beta1->3,4 Glc) -> 375 Beta-1,3/1,4-glucan (Barley, n=4, Glc beta1->3,4 Glc) in the extracellular space. Glucan hydrolysis by beta-1,4- and beta-1,3 glucosidase, encoded by WP_073571709.1.